Pathway: Nicotinate and nicotinamide metabolism - Paucimonas lemoignei
KEGG pathway plg00760
Organism: Paucimonas lemoignei (Prokaryotes > Bacteria > Betaproteobacteria > Paucimonas)
Derived from the reference map by orthology, which does not show that the pathway is active here.
Class: Metabolism > Metabolism of cofactors and vitamins

NAD biosynthesis, aspartate => quinolinate => NAD (module M00115, complete in this genome):
1. L-Aspartate => Iminoaspartate. L-Aspartate + Oxygen <=> Iminoaspartate + Hydrogen peroxide (R00481, EC 1.4.3.16). Catalysed by L-aspartate oxidase: nadB (NCTC10937_01327).
2. Iminoaspartate => Quinolinate. Quinolinate + 2 H2O + Orthophosphate <=> Iminoaspartate + Glycerone phosphate (R04292, EC 2.5.1.72). Catalysed by quinolinate synthase: nadA (NCTC10937_01551).
3. Quinolinate => Nicotinate D-ribonucleotide. Nicotinate D-ribonucleotide + Diphosphate + CO2 <=> Quinolinate + 5-Phospho-alpha-D-ribose 1-diphosphate (R03348, EC 2.4.2.19). Catalysed by nicotinate-nucleotide pyrophosphorylase (carboxylating): nadC (NCTC10937_00986).
4. Nicotinate D-ribonucleotide <=> Deamino-NAD+. ATP + Nicotinate D-ribonucleotide <=> Diphosphate + Deamino-NAD+ (R03005, EC 2.7.7.18). Catalysed by nicotinate-nucleotide adenylyltransferase: nadD (NCTC10937_04789).
5. Deamino-NAD+ => NAD+. ATP + Deamino-NAD+ + Ammonia <=> AMP + Diphosphate + NAD+ (R00189, EC 6.3.1.5). Catalysed by NAD+ synthase: nadE (NCTC10937_00780).

Further reactions:
* Succinate semialdehyde => Succinate. Succinate semialdehyde + NAD+ + H2O <=> Succinate + NADH + H+ (R00713, EC 1.2.1.16, 1.2.1.24). Catalysed by succinate-semialdehyde dehydrogenase / glutarate-semialdehyde dehydrogenase: gabD_1 (NCTC10937_02965), gabD_2 (NCTC10937_05066); succinate-semialdehyde dehydrogenase: sad (NCTC10937_02714).
* Succinate semialdehyde => Succinate. Succinate semialdehyde + NADP+ + H2O <=> Succinate + NADPH + H+ (R00714, EC 1.2.1.16, 1.2.1.79). Catalysed by succinate-semialdehyde dehydrogenase / glutarate-semialdehyde dehydrogenase: gabD_1, gabD_2; succinate-semialdehyde dehydrogenase: sad.
* Nicotinate D-ribonucleotide <=> Nicotinate. Nicotinate D-ribonucleotide + Diphosphate + ADP + Orthophosphate <=> Nicotinate + 5-Phospho-alpha-D-ribose 1-diphosphate + ATP + H2O + H+ (R01724, EC 6.3.4.21). Catalysed by nicotinate phosphoribosyltransferase: pncB2 (NCTC10937_00781).
* Nicotinate D-ribonucleotide => Nicotinate D-ribonucleoside. Nicotinate D-ribonucleotide + H2O <=> Nicotinate D-ribonucleoside + Orthophosphate (R03346, EC 3.1.3.5). Catalysed by 5'-nucleotidase: NCTC10937_02258; 5'/3'-nucleotidase: surE (NCTC10937_01495).
* Deamino-NAD+ => Nicotinate D-ribonucleotide. Deamino-NAD+ + H2O <=> AMP + Nicotinate D-ribonucleotide (R03004, EC 3.6.1.22, 3.6.1.9). Catalysed by NAD+ diphosphatase: nudC (NCTC10937_02473); nucleoside triphosphate diphosphatase: mazG (NCTC10937_04042).
* Nicotinamide => Nicotinate. Nicotinamide + H2O <=> Nicotinate + Ammonia (R01268, EC 3.5.1.19). Catalysed by nicotinamidase/pyrazinamidase: pncA (NCTC10937_02272).
* NAD+ => Nicotinamide D-ribonucleotide. NAD+ + H2O <=> AMP + Nicotinamide D-ribonucleotide (R00103, EC 3.6.1.22, 3.6.1.9). Catalysed by NAD+ diphosphatase: nudC; nucleoside triphosphate diphosphatase: mazG.
* Nicotinamide D-ribonucleotide <=> NAD+. ATP + Nicotinamide D-ribonucleotide <=> Diphosphate + NAD+ (R00137, EC 2.7.7.18). Catalysed by nicotinate-nucleotide adenylyltransferase: nadD.
* NAD+ => NADP+. ATP + NAD+ <=> ADP + NADP+ (R00104, EC 2.7.1.23). Catalysed by NAD+ kinase: ppnK (NCTC10937_01769).
* NAD+ <=> NADP+. NADPH + NAD+ <=> NADP+ + NADH (R00112, EC 1.6.1.1). Catalysed by NAD(P) transhydrogenase: sthA (NCTC10937_01960).
* NAD+ => Nicotinamide. NAD+ + Histone N6-acetyl-L-lysine + H2O <=> Nicotinamide + Histone-L-lysine + O-Acetyl-ADP-ribose + H+ (R10633, EC 2.3.1.286). Catalysed by NAD-dependent protein deacetylase/lipoamidase: cobB_3 (NCTC10937_04033).
* NAD+ => Nicotinamide. NAD+ + Protein N6-acetyl-L-lysine + H2O <=> Nicotinamide + Protein lysine + O-Acetyl-ADP-ribose + H+ (R10634, EC 2.3.1.286). Catalysed by NAD-dependent protein deacetylase/lipoamidase: cobB_3.
* NAD+ <=> NADP+. NADPH + NAD+ + H+ <=> NADP+ + NADH + H+ (R13176, EC 7.1.1.1). Catalysed by proton-translocating NAD(P)+ transhydrogenase subunit alpha: pntA (NCTC10937_05172), pntAA (NCTC10937_05173); proton-translocating NAD(P)+ transhydrogenase subunit beta: pntB (NCTC10937_05171).
* Nicotinamide D-ribonucleotide => Nicotinate D-ribonucleotide. Nicotinamide D-ribonucleotide + H2O <=> Nicotinate D-ribonucleotide + Ammonia (R02322, EC 3.5.1.42). Catalysed by nicotinamide-nucleotide amidase: ygaD (NCTC10937_01502).
* Nicotinamide D-ribonucleotide => Nicotinamide-beta-riboside. Nicotinamide D-ribonucleotide + H2O <=> Nicotinamide-beta-riboside + Orthophosphate (R02323, EC 3.1.3.5). Catalysed by 5'-nucleotidase: NCTC10937_02258; 5'/3'-nucleotidase: surE.

Modules complete in this genome:
* NAD biosynthesis, aspartate => quinolinate => NAD (M00115)
